Reactions with no subsystem in Anaerobranca californiensis DSM 14826
Subsystem of EMBL GEMs Anaerobranca californiensis DSM 14826, a genome-scale metabolic model of Anaerobranca californiensis DSM 14826. It holds 15 reactions and 12 genes.

reaction | equation | compartment | EC | gene rule | PMID
ASR2: Arsenate reductase (thioredoxin) | Arsenate + Reduced thioredoxin -> Arsenite + H2O + Oxidized thioredoxin | cytosol | 1.20.4.4 | WP_072908632.1 | -
CYSTS_2: Cystathionine b synthase | L-Homocysteine + L-Serine -> H2O + L Cystathionine | cytosol | - | - | -
CYSTGL_1: Cystathionine g lyase | H2O + L Cystathionine -> 2-Oxobutanoate + L-Cysteine + Ammonium | cytosol | - | WP_072908036.1 | -
CYSLY3: Cysteine lyase (nadph) | L-Cysteine + H+ + NADPH -> L-Alanine + Hydrogen sulfide + NADP+ | cytosol | - | WP_072906266.1 | -
Growth: Biomass reaction | 0.000215957 10-Formyltetrahydrofolate + 0.497466 L-Alanine + 0.000215957 S-Adenosyl-L-methionine + 0.286451 L-Arginine + 0.233442 L-Asparagine + 0.233442 L-Aspartate + 52.4155 ATP + 0.00504062 Calcium + 0.00504062 Chloride + 0.000557809 CoA + 9.68419e-05 Co2+ + 0.129292 CTP + 0.000686609 Cu2+ + 0.0886878 L-Cysteine + 0.0253397 DATP + 0.0261638 DCTP + 0.0261638 DGTP + 0.0253397 DTTP + 0.000215957 FAD + 0.00650293 Fe2+ + 0.00756142 Fe3+ + 0.254849 L-Glutamine + 0.254849 L-Glutamate + 0.59329 Glycine + 0.208303 GTP + 47.0666 H2O + 0.0917461 L-Histidine + 0.281354 L-Isoleucine + 0.189029 Potassium + 0.436303 L-Leucine + 0.332324 L-Lysine + 0.148832 L-Methionine + 0.00840103 Magnesium + 0.000215957 5,10-Methylenetetrahydrofolate + 0.000669178 Mn2+ + 9.68419e-05 Menaquinol 8 + 0.00177318 NAD+ + 0.000432883 NADP+ + 0.179414 L-Phenylalanine + 0.214074 L-Proline + 0.000215957 Pyridoxal 5'-phosphate + 0.000215957 Riboflavin + 0.208977 L-Serine + 0.004201 Sulfate + 0.000215957 5,6,7,8-Tetrahydrofolate + 0.000215957 Thiamine diphosphate + 0.245675 L-Threonine + 0.0550478 L-Tryptophan + 0.133541 L-Tyrosine + 0.0968419 Undecaprenyl-diphospho-N-acetylmuramoyl-(N-acetylglucosamine)-L-ala-D-glu-meso-2,6-diaminopimeloyl-D-ala-D-ala + 0.139553 UTP + 0.409798 L-Valine + 0.000330231 Zinc -> 52.2462 ADP + 52.2462 H+ + 52.242 Phosphate + 0.749462 Diphosphate | cytosol | - | - | -
SCYSSL_1: SCYSSL | 2 Reduced glutathione + S-Sulfo-L-cysteine <-> L-Cysteine + Oxidized glutathione + H+ + Sulfite | cytosol | - | - | -
ECOAH5_2: 3 hydroxyacyl CoA dehydratase  3 hydroxydodecanoyl CoA | (S)-3-Hydroxydodecanoyl-CoA <-> H2O + Trans Dodec 2 enoyl CoA | cytosol | - | - | -
HACD1_2: 3 hydroxyacyl CoA dehydrogenase  acetoacetyl CoA | Acetoacetyl-CoA + H+ + NADH <-> NAD+ + S 3 Hydroxybutyryl CoA | cytosol | - | WP_072908667.1 | -
ECOAH1_2: 3 hydroxyacyl CoA dehydratase  3 hydroxybutanoyl CoA | S 3 Hydroxybutyryl CoA <-> Crotonoyl-CoA + H2O | cytosol | - | - | -
ICH: IMP cyclohydrolase | 5-Formamido-1-(5-phospho-D-ribosyl)imidazole-4-carboxamide -> H2O + IMP | cytosol | 3.5.4.10 | WP_072907713.1 | -
NOX: NADH oxidase | H+ + NADH + O2 -> Hydrogen peroxide + NAD+ | cytosol | 1.6.3.3 | WP_072908439.1 and WP_084672526.1 | -
PGK_1: Phosphoglycerate kinase | 3-Phospho-D-glyceroyl phosphate + ADP <-> 3-Phospho-D-glycerate + ATP | cytosol | - | WP_072908136.1 | -
PGM_1: Phosphoglycerate mutase | 3-Phospho-D-glycerate <-> D-Glycerate 2-phosphate | cytosol | 5.4.2.12 | WP_072905833.1 or WP_072908140.1 | -
AOR_CL: Acetaldehyde:ferredoxin oxidoreductase | Acetaldehyde + H2O + Ferredoxin (oxidized form 4:2) -> Acetate + 3 H+ + Ferredoxin (reduced form 4:2) | cytosol | - | WP_072906312.1 | -
FRNDPR2r_1: Ferredoxin : nadp reductase | H+ + NADH + 2 NADP+ + Ferredoxin (reduced form 4:2) -> NAD+ + 2 NADPH + Ferredoxin (oxidized form 4:2) | cytosol | - | WP_072905788.1 | -